UMP biosynthesis via salvage pathway in Clavispora lusitaniae ATCC 42720

Class: Pyrimidine metabolism. Proteins placed by automatic annotation (unreviewed entries).

Sub-pathway: UMP from uridine
Step 1 of 1: uridine/cytidine kinase (EC 2.7.1.48). Genes: CLUG_00722 (C4XXQ0)
  uridine + ATP = UMP + ADP + H(+) [RHEA:16825]
  cytidine + ATP = CMP + ADP + H(+) [RHEA:24674]
